Pentose phosphate pathway in Sandaracinobacter neustonicus

Class: Carbohydrate degradation. Proteins placed by automatic annotation (unreviewed entries).

Sub-pathway: D-ribose 5-phosphate from D-ribulose 5-phosphate (non-oxidative stage)
Step 1 of 1: ribose-5-phosphate isomerase (EC 5.3.1.6). Genes: rpiA (FJQ54_03160, A0A501XT50)
  aldehydo-D-ribose 5-phosphate = D-ribulose 5-phosphate [RHEA:14657]

Sub-pathway: D-glyceraldehyde 3-phosphate and beta-D-fructose 6-phosphate from D-ribose 5-phosphate and D-xylulose 5-phosphate (non-oxidative stage)
Step 2 of 3: transaldolase (EC 2.2.1.2). Genes: fsa (FJQ54_05010, A0A501XR54)
  D-sedoheptulose 7-phosphate + D-glyceraldehyde 3-phosphate = D-erythrose 4-phosphate + beta-D-fructose 6-phosphate [RHEA:17053]

Sub-pathway: D-ribulose 5-phosphate from D-glucose 6-phosphate (oxidative stage)
Step 1 of 3: glucose-6-phosphate dehydrogenase (NADP(+)) (EC 1.1.1.49); glucose-6-phosphate dehydrogenase [NAD(P)(+)] (EC 1.1.1.363). Genes: zwf (FJQ54_15190, A0A501XEW6)
  D-glucose 6-phosphate + NADP(+) = 6-phospho-D-glucono-1,5-lactone + NADPH + H(+) [RHEA:15841]
Step 2 of 3: 6-phosphogluconolactonase (EC 3.1.1.31). Genes: pgl (FJQ54_15185, A0A501XF33)
  6-phospho-D-glucono-1,5-lactone + H2O = 6-phospho-D-gluconate + H(+) [RHEA:12556]
